Tetrahydrofolate interconversion in Ancylobacter aquaticus

Class: One-carbon metabolism. Proteins placed by automatic annotation (unreviewed entries).

Member: glycine hydroxymethyltransferase (EC 2.1.2.1); D-alanine 2-hydroxymethyltransferase (EC 2.1.2.7). Genes: glyA (EV667_2231, A0A4R1I4E4)
  (6R)-5,10-methylene-5,6,7,8-tetrahydrofolate + glycine + H2O = (6S)-5,6,7,8-tetrahydrofolate + L-serine [RHEA:15481]
  (6R)-5,10-methylene-5,6,7,8-tetrahydrofolate + D-alanine + H2O = 2-methylserine + (6S)-5,6,7,8-tetrahydrofolate [RHEA:10064]
Member: methylenetetrahydrofolate reductase (NADH) (EC 1.5.1.54); methylenetetrahydrofolate reductase [NAD(P)H] (EC 1.5.1.20). Genes: EV667_2799 (A0A4V6NDM0)
  (6S)-5-methyl-5,6,7,8-tetrahydrofolate + NAD(+) = (6R)-5,10-methylene-5,6,7,8-tetrahydrofolate + NADH + H(+) [RHEA:19821]
Member: formate--tetrahydrofolate ligase (EC 6.3.4.3). Genes: fhs (EV667_2616, A0A4R1I0D7)
  (6S)-5,6,7,8-tetrahydrofolate + formate + ATP = (6R)-10-formyltetrahydrofolate + ADP + phosphate [RHEA:20221]
Member: methylenetetrahydrofolate dehydrogenase (NADP(+)) (EC 1.5.1.5); methenyltetrahydrofolate cyclohydrolase (EC 3.5.4.9). Genes: folD (EV667_1166, A0A4R1I9U2)
  (6R)-5,10-methylene-5,6,7,8-tetrahydrofolate + NADP(+) = (6R)-5,10-methenyltetrahydrofolate + NADPH [RHEA:22812]
  (6R)-5,10-methenyltetrahydrofolate + H2O = (6R)-10-formyltetrahydrofolate + H(+) [RHEA:23700]
